Organism: Oryza sativa ssp. japonica
Source: MapMan bin assignment (PLAZA 5.0)

Mitotic kinase (1):
LOC4343342

Protein (2):
LOC4333230, LOC9267070

Protein (1):
LOC4325085

Protein (1):
- LOC4336215 (mitotic spindle checkpoint protein MAD2)

Protein (3):
LOC4328593, LOC4349659, LOC4351380

Mitotic kinase (1):
- LOC4333851 (serine/threonine-protein kinase MPS1)

Protein (1):
LOC4340007

Protein (1):
LOC4332326

MapMan bin: Cell cycle organisation > mitosis and meiosis > sister chromatid separation > spindle assembly checkpoint machinery
Identifier: 13.3.4.5
Parent bin: Cell cycle organisation > mitosis and meiosis > sister chromatid separation
Child terms with annotated genes: Cell cycle organisation > mitosis and meiosis > sister chromatid separation > spindle assembly checkpoint machinery > mitotic checkpoint kinase (BUB1) (1); Cell cycle organisation > mitosis and meiosis > sister chromatid separation > spindle assembly checkpoint machinery > checkpoint protein (BUB3) (2); Cell cycle organisation > mitosis and meiosis > sister chromatid separation > spindle assembly checkpoint machinery > checkpoint protein (MAD1) (1); Cell cycle organisation > mitosis and meiosis > sister chromatid separation > spindle assembly checkpoint machinery > checkpoint protein (MAD2) (1); Cell cycle organisation > mitosis and meiosis > sister chromatid separation > spindle assembly checkpoint machinery > checkpoint protein (MAD3/BUBR1) (3); Cell cycle organisation > mitosis and meiosis > sister chromatid separation > spindle assembly checkpoint machinery > mitotic checkpoint kinase (MPS1) (1); Cell cycle organisation > mitosis and meiosis > sister chromatid separation > spindle assembly checkpoint machinery > checkpoint protein (TANMEI) (1); Cell cycle organisation > mitosis and meiosis > sister chromatid separation > spindle assembly checkpoint machinery > checkpoint protein (RAD17) (1)
